# Biosynthesis of various plant secondary metabolites - Peterkaempfera bronchialis
KEGG pathway stri00999
Organism: Peterkaempfera bronchialis (Prokaryotes > Bacteria > Actinomycetota > Peterkaempfera)
Derived from the reference map by orthology, which does not show that the pathway is active here.
Class: Metabolism > Biosynthesis of other secondary metabolites

[Reactions]
* L-Methionine => S-Adenosyl-L-methionine. Orthophosphate + Diphosphate + S-Adenosyl-L-methionine <=> ATP + L-Methionine + H2O (R00177, EC 2.5.1.6). Catalysed by S-adenosylmethionine synthetase: C7M71_028515.
* cis-beta-D-Glucosyl-2-hydroxycinnamate => cis-2-Hydroxycinnamate. cis-beta-D-Glucosyl-2-hydroxycinnamate + H2O <=> cis-2-Hydroxycinnamate + D-Glucose (R04998, EC 3.2.1.21). Catalysed by beta-glucosidase: C7M71_006250, C7M71_010705, C7M71_027280, C7M71_000860; beta-glucosidase: C7M71_006305, C7M71_009675, C7M71_000560, C7M71_004595, C7M71_026530.
